MapMan bin: Protein homeostasis > ubiquitin-proteasome system > 26S proteasome > 20S core particle > alpha-type components > component alpha type-6
Species: Elaeis guineensis
Database: MapMan bin assignment (PLAZA 5.0)
Identifier: 19.2.5.1.1.6
Parent bin: Protein homeostasis > ubiquitin-proteasome system > 26S proteasome > 20S core particle > alpha-type components

Genes assigned to this bin (2):
- p5.00_sc00318_p0008
- p5.00_sc00036_p0196
